Organism: Paenibacillus larvae subsp. larvae DSM 25430. Proteins placed by automatic annotation (unreviewed entries).

Sub-pathway: 5-aminolevulinate from L-glutamyl-tRNA(Glu)
Step 1 of 2: glutamyl-tRNA reductase (EC 1.2.1.70). Genes: hemA (ERIC2_c28520, V9W6H8)
  (S)-4-amino-5-oxopentanoate + tRNA(Glu) + NADP(+) = L-glutamyl-tRNA(Glu) + NADPH + H(+) [RHEA:12344]
Step 2 of 2: glutamate-1-semialdehyde 2,1-aminomutase (EC 5.4.3.8). Genes: hemL2 (ERIC2_c07840, V9W3S9), hemL1 (ERIC2_c28430, V9WBX6)
  (S)-4-amino-5-oxopentanoate = 5-aminolevulinate [RHEA:14265]

Sub-pathway: coproporphyrinogen-III from 5-aminolevulinate
Step 1 of 4: porphobilinogen synthase (EC 4.2.1.24). Genes: hemB (ERIC2_c28470, V9W6H4)
  2 5-aminolevulinate = porphobilinogen + 2 H2O + H(+) [RHEA:24064]
Step 4 of 4: uroporphyrinogen decarboxylase (EC 4.1.1.37). Genes: hemE (ERIC2_c28460, V9WA83)
  uroporphyrinogen III + 4 H(+) = coproporphyrinogen III + 4 CO2 [RHEA:19865]

Pathway: protoporphyrin-IX biosynthesis (porphyrin-containing compound metabolism) in Paenibacillus larvae subsp. larvae DSM 25430.
